# Vesicle trafficking > ER export trafficking > Coat protein II (COPII) coatomer machinery > coat protein complex > scaffolding component Sec13

Organism: Trochodendron aralioides
Source: MapMan bin assignment (PLAZA 5.0)

Genes assigned to this bin (1):
- TAR371G0155

Identifier: 22.1.1.1.1
Parent bin: Vesicle trafficking > ER export trafficking > Coat protein II (COPII) coatomer machinery > coat protein complex
